IGKV2-30: predicted functional interactions
Reactome functional interaction network. Organism: Homo sapiens.

- IGKV2-30 has a predicted functional interaction (classifier score) with FCRL2 (0.89), FCRL5 (0.99), IGHJ1 (0.91), IGHV1-18 (1.00), IGHV1-24 (1.00), IGHV1-3 (0.97), IGHV1-45 (0.95), IGHV1-58 (0.96), IGHV1-69D (0.97), IGHV2-26 (0.99), IGHV3-15 (1.00), IGHV3-20 (0.99), IGHV3-21 (1.00), IGHV3-43 (0.99), IGHV3-49 (1.00), IGHV3-64 (0.97), IGHV3-66 (0.99), IGHV3-72 (0.99), IGHV3-73 (0.99), IGHV3-74 (1.00), IGHV4-28 (1.00), IGHV4-31 (0.99), IGHV4-4 (0.97), IGHV4-61 (0.99), IGHV5-51 (1.00), IGHV6-1 (0.99), IGKJ1 (0.89), IGKV1-13 (0.93), IGKV1-27 (1.00), IGKV1-6 (1.00), IGKV1-8 (1.00), IGKV1-9 (1.00), IGKV1D-13 (0.91), IGKV1D-17 (0.94), IGKV1D-33 (0.98), IGKV1D-39 (0.99), IGKV1D-43 (0.95), IGKV1D-8 (0.98), IGKV2-24 (1.00), IGKV2-28 (0.99), IGKV2D-29 (0.99), IGKV3D-11 (1.00), IGKV3D-15 (0.99), IGKV3D-7 (0.89), IGKV6-21 (0.98), IGKV6D-21 (0.92), IGLJ1 (0.88), IGLV3-10 (0.99), IGLV3-9 (0.98), IGLV9-49 (0.96), LAX1 (0.88), TNFRSF17 (0.90).